Organism: Danio rerio

Ligands in cell-cell communication lists:
angptl3: listed by CellChatDB; ANGPTL signalling; secreted signaling; PMID 30049845
angptl4: listed by CellChatDB; ANGPTL signalling; secreted signaling; PMID 30049845
comp: listed by CellChatDB; THBS signalling; ecm-receptor; KEGG: mmu04512
fn1a: listed by CellChatDB; FN1 signalling; ecm-receptor; KEGG: mmu04512
fn1b: listed by CellChatDB; FN1 signalling; ecm-receptor; KEGG: mmu04512
igf1: listed by CellChatDB; IGF signalling; secreted signaling; PMID 28190785, 28873464
igf2a: listed by CellChatDB; IGF signalling; secreted signaling; PMID 28190785, 28873464
igf2b: listed by CellChatDB; IGF signalling; secreted signaling; PMID 28190785, 28873464
nrg1: listed by CellChatDB; NRG signalling; secreted signaling; PMID 20682778
postna: listed by CellChatDB; PERIOSTIN signalling; secreted signaling; PMID 26721738
postnb: listed by CellChatDB; PERIOSTIN signalling; secreted signaling; PMID 26721738
ptn: listed by CellChatDB; PTN signalling; secreted signaling; PMID 28356350, 25620911
si:dkeyp-69c1.7: listed by CellChatDB; THY1 signalling; cell-cell contact; PMID 29212879, 18346467
thbs1a: listed by CellChatDB; THBS signalling; ecm-receptor; KEGG: mmu04512
thbs1b: listed by CellChatDB; THBS signalling; ecm-receptor; KEGG: mmu04512
thbs2a: listed by CellChatDB; THBS signalling; ecm-receptor; KEGG: mmu04512
thbs2b: listed by CellChatDB; THBS signalling; ecm-receptor; KEGG: mmu04512
thbs3a (Thrombospondin-3a): listed by CellChatDB; THBS signalling; ecm-receptor; KEGG: mmu04512
thbs3b (Thrombospondin-3b): listed by CellChatDB; THBS signalling; ecm-receptor; KEGG: mmu04512
thbs4a: listed by CellChatDB; THBS signalling; ecm-receptor; KEGG: mmu04512
thbs4b (Thrombospondin-4-B): listed by CellChatDB; THBS signalling; ecm-receptor; KEGG: mmu04512
thy1: listed by CellChatDB; THY1 signalling; cell-cell contact; PMID 29212879, 18346467
tnc: listed by CellChatDB; TENASCIN signalling; ecm-receptor; KEGG: mmu04512
tnr: listed by CellChatDB; TENASCIN signalling; ecm-receptor; KEGG: mmu04512
tnxba: listed by CellChatDB; TENASCIN signalling; ecm-receptor; KEGG: mmu04512
vtna: listed by CellChatDB; VTN signalling; ecm-receptor; KEGG: mmu04512
vtnb: listed by CellChatDB; VTN signalling; ecm-receptor; KEGG: mmu04512
vwf: listed by CellChatDB; VWF signalling; ecm-receptor; KEGG: mmu04512
zmp:0000000846: listed by CellChatDB; TENASCIN signalling; ecm-receptor; KEGG: mmu04512

Receptor: itgav+itgb3a